XMP biosynthesis via de novo pathway in Streptomyces kanamyceticus

Class: Purine metabolism. Proteins placed by automatic annotation (unreviewed entries).

Sub-pathway: XMP from IMP
Step 1 of 1: IMP dehydrogenase (EC 1.1.1.205). Genes: guaB (CP970_17020, A0A5J6G9A6)
  IMP + NAD(+) + H2O = XMP + NADH + H(+) [RHEA:11708]
